Organism: Lonicera japonica
Source: MapMan bin assignment (PLAZA 5.0)

Core modules (18):
Lj4A641G45 Lj7C510T14 Lj9C369G8 Lj4A636G19 Lj3C897G18 Lj1C354G8 Lj4A641G46 Lj5C93G3 Lj3A741T68 Lj1A357G12 Lj4A811T124 Lj6A704G50 Lj4C641G7 Lj4A642G41 Lju41A52T93 Lj9A478T90 Lj6C597G4 Lj7C345G4

BAF-type modules (9):
Lj1A62G11, Lj1P1238T55, Lj2C38G3, Lj3C883G6, Lj3C917T8, Lj4C807T5, Lj4C8G3, Lj5A172T83, Lj8A170G78

Plant-specific components (12):
Lj1C85G3, Lj2A1132G71, Lj2A290G24, Lj2C219G10, Lj3A720G71, Lj4A118T61, Lj5C104T5, Lj7A638T63, Lj7C714G8, Lj8A264T56, Lj8A611G44, Lju41C3G3

MapMan bin: Chromatin organisation > nucleosome remodeling > SWI/SNF chromatin remodeling complexes
Identifier: 12.4.1
Parent bin: Chromatin organisation > nucleosome remodeling
Child terms with annotated genes: Chromatin organisation > nucleosome remodeling > SWI/SNF chromatin remodeling complexes > core modules (18); Chromatin organisation > nucleosome remodeling > SWI/SNF chromatin remodeling complexes > BAF-type modules (9); Chromatin organisation > nucleosome remodeling > SWI/SNF chromatin remodeling complexes > plant-specific components (12)
